Pyruvate fermentation in Georgenia muralis

Class: Fermentation. Proteins placed by automatic annotation (unreviewed entries).

Sub-pathway: formate from pyruvate
Step 1 of 1: formate C-acetyltransferase (EC 2.3.1.54). Genes: EDD32_3171 (A0A3N4Z917)
  formate + acetyl-CoA = pyruvate + CoA [RHEA:11844]
